Lck
Organism: Mus musculus (translated from human by orthology)
Identifier: P06240
Protein name: Proto-oncogene tyrosine-protein kinase LCK

Regulation collected from pathway and interaction resources:
- Csk (Tyrosine-protein kinase CSK) inhibits (majority of sources) or activates Lck [Cui2007, HPRD, HPRD-phos, Kinexus, NCI-PID, PhosphoPoint, PhosphoSite, REACH, RLIMS-P, SIGNOR, Sparser, TCRcuration, Wang, iPTMnet, phosphoELM; PMID 12485116, 15144186, 16497976, 18691976, 19901323, 15592455, 15743820, 89123626, 8945479, 10692391, 10799545, 14610046, 17897955, 17947241, 2141684, 10462741, 11181701, 11489946, 14967142, 1639064, 16537894, 20346773, 20813252, 21917715, 22426112, 22507872, 22566970, 24227778, 24463463, 24764511, 24816556, 25595912, 25979654, 27045023, 27460989, 27547268, 28448599, 28522807, 31641081, 33684096, 8183556, 8193535, 8631775, 12414720, 15259016, 15489916, 23109003]
- Lck (Proto-oncogene tyrosine-protein kinase LCK) activates Lck [BioGRID, ELM, HINT, HPRD, HPRD-phos, IntAct, Kinexus, Lit-BM-17, NetPath, PhosphoSite, SIGNOR, dbPTM, iPTMnet, phosphoELM; PMID 20372794, 7512222, 16245368, 16461343, 16970394, 17118402, 24463463, 7532720, 9533446, 9685372, 15144186, 18578522, 8258691, 8405050, 8945479, 8879209, 12485116, 15592455, 15659558, 15743820, 16111633, 17192257, 3265417, 89123626, 10318843, 10748115, 14583609, 14610044, 14766232, 7499846, 2250907, 8139546]
- Ptprc (Receptor-type tyrosine-protein phosphatase C) activates (majority of sources) or inhibits Lck [BioGRID, Cui2007, DEPOD, HINT, HPRD, HPRD-phos, IntAct, KEGG, Kinexus, NCI-PID, REACH, Reactome, SIGNOR, SPIKE, Wang; PMID 15085197, 8473339, 8576115, 2141630, 2530588, 8433999, 8441403, 10369126, 14625311, 24463463, 7507203, 10330160, 11369760, 12589038, 8663450, 9973453, 19167335, 15743820, 10360179, 11259588, 11827988, 17719247, 19290918, 20346773, 2141684, 21543337, 2548204, 17145710]
- Cd4 (T-cell surface glycoprotein CD4) activates Lck [BioGRID, Cui2007, HINT, HPRD, IntAct, KEGG, Lit-BM-17, NetPath, REACH, SPIKE, TCRcuration, Wang; PMID 11854499, 12007789, 14500983, 16888650, 17005671, 17653867, 8246987, 8104794, 15047060, 12601806, 21176845, 16189514, 3262426, 15489916, 23109003]
- Ptpn6 (Tyrosine-protein phosphatase non-receptor type 6) activates or inhibits Lck [BioGRID, DEPOD, HINT, HPRD, HPRD-phos, IntAct, NCI-PID, SIGNOR, SPIKE, TCRcuration, Wang; PMID 11294838, 8114715, 10617656, 10488096, 10574931, 12468540, 7512963, 8692915, 19167335, 8790380, 16189514, 15489916, 23109003, 23331499]
- Syk (Tyrosine-protein kinase SYK) inhibits Lck [DOMINO, HINT, HPRD, HPRD-phos, IntAct, Lit-BM-17, PhosphoPoint, PhosphoSite, REACH, RLIMS-P, SIGNOR, SPIKE, Sparser, Wang, iPTMnet, phosphoELM; PMID 15536084, 7539035, 8621719, 8798676, 16497976, 19664994, 8798764, 15659558, 25990959, 7518561, 8845015, 16189514]
- Cbl (E3 ubiquitin-protein ligase CBL) inhibits Lck [BioGRID, DOMINO, HINT, HPRD, IntAct, NetPath, SIGNOR, SPIKE, TCRcuration, Wang; PMID 11904433, 7721825, 16107303, 34831026, 8621719, 8626543, 8900205, 11741956, 9178909, 18535581, 23109003]
- Sla (Src-like-adapter) inhibits Lck [NCI-PID, Wang; PMID 10779329, 11074000, 16537894, 1696179, 18193084, 18799748, 2415973, 7477410, 7730365, 9425276, 9742401]
- Zap70 (Tyrosine-protein kinase ZAP-70) acts on Lck [BioGRID, Cui2007, DOMINO, HINT, HPRD, InnateDB, IntAct, Lit-BM-17, NetPath, REACH, SIGNOR, SPIKE; PMID 10318843, 10556826, 16461343, 17998387, 15144186, 7961936, 8798643, 9685404, 28735895, 16189514]
- Fcgr4 (Low affinity immunoglobulin gamma Fc region receptor III-A) activates Lck [HPRD, HPRD-phos, PhosphoSite, SPIKE, Wang, iPTMnet, phosphoELM; PMID 15144186, 18578522, 8258691, 8405050, 8945479, 15592455, 15659558, 89123626, 16189514]
- Pag1 (Phosphoprotein associated with glycosphingolipid-enriched microdomains 1) inhibits Lck [HINT, HPRD, Sparser, Wang; PMID 10790433, 18070987, 14610046, 20813252, 22566970, 24764511, 27045023, 27460989, 27910998]
- Mapk1 (Mitogen-activated protein kinase 1) activates Lck [DOMINO, HINT, HPRD, HPRD-phos, InnateDB, Kinexus, NetPath, PhosphoNetworks, PhosphoPoint, PhosphoSite, SIGNOR, SPIKE, iPTMnet, phosphoELM; PMID 8626561, 15967991, 8506364, 8618896, 8226850, 7499846]
- Src (Proto-oncogene tyrosine-protein kinase Src) acts on Lck [NetworKIN, REACH, Sparser, Wang; PMID 17570479, 11181701, 20515836, 23686495, 26421924, 32571924]
- Sh2d2a (SH2 domain-containing protein 2A) acts on Lck [HINT, HPRD, IntAct, NetPath, REACH, SPIKE, Wang; PMID 10553045, 15827961, 16839418, 30190583, 17145710]
- Itk acts on Lck [HPRD, PhosphoPoint, REACH, Wang; PMID 15144186, 9312162, 28644030, 30190583]
- Lat (Linker for activation of T-cells family member 1) acts on Lck [HPRD, REACH, Wang; PMID 12186560, 12359715, 22507872, 27014263]
- Mapk3 (Mitogen-activated protein kinase 3) activates Lck [HPRD, HPRD-phos, Kinexus, PhosphoNetworks, PhosphoPoint, PhosphoSite, SIGNOR, iPTMnet, phosphoELM; PMID 8506364, 8618896, 8226850, 7597029]
- S1pr1 (Sphingosine 1-phosphate receptor 1) activates Lck [NCI-PID, Wang; PMID 11230698, 11709084, 11726541, 17349748]
- Il2rb (Interleukin-2 receptor subunit beta) inhibits Lck [HPRD, NetPath, SIGNOR, SPIKE, Wang; PMID 10214954, 2047859, 16189514]
- Lyn (Tyrosine-protein kinase Lyn) acts on Lck [HINT, REACH; PMID 18070987, 32707033, 22238634]
- Prkcq (Protein kinase C theta type) acts on Lck [HINT, HPRD, PhosphoPoint, SIGNOR; PMID 10383400, 21964608, 10652356]
- Axl (Tyrosine-protein kinase receptor UFO) acts on Lck [HPRD, InnateDB, MPPI, PhosphoPoint, PhosphoSite, SPIKE; PMID 9178760, 16189514]
- Cblb (E3 ubiquitin-protein ligase CBL-B) inhibits Lck [CA1, Cui2007, KEGG, Wang; PMID 11904433, 8083187]
- Fyn (Tyrosine-protein kinase Fyn) activates Lck [KEGG, NetworKIN, REACH; PMID 17570479, 22043010]
- Jak3 inhibits Lck [HPRD, PhosphoPoint, SPIKE, Wang; PMID 11278738, 16189514]
- Kit (Mast/stem cell growth factor receptor Kit) acts on Lck [BioGRID, HPRD, Lit-BM-17, PhosphoPoint, SPIKE, Wang; PMID 9788619, 24728074]
- Prkaca (cAMP-dependent protein kinase catalytic subunit alpha) acts on Lck [HPRD, HPRD-phos, Kinexus, PhosphoPoint, PhosphoSite, SIGNOR, iPTMnet, phosphoELM; PMID 8506364, 8226850]
- Prkca acts on Lck [HPRD, HPRD-phos, Kinexus, PhosphoPoint, PhosphoSite, SIGNOR, iPTMnet, phosphoELM; PMID 8506364, 8226850]
- Ptk2 (Focal adhesion kinase 1) acts on Lck [HPRD, NetPath, PhosphoPoint, REACH, SPIKE; PMID 9257837, 24227778]
- Ptk2b (Protein-tyrosine kinase 2-beta) activates Lck [HPRD, NCI-PID, NetPath, SPIKE, Wang; PMID 9091579, 9257837]
- Cd28 (T-cell-specific surface glycoprotein CD28) inhibits Lck [HPRD, Wang; PMID 10430626]
- Dusp22 (Dual specificity protein phosphatase 22) inhibits Lck [SIGNOR; PMID 27557500]
- G3bp1 (Ras GTPase-activating protein-binding protein 1) acts on Lck [REACH, SPIKE; PMID 15743820]
- Gnai2 (Guanine nucleotide-binding protein G(i) subunit alpha-2) activates Lck [NCI-PID, Wang; PMID 11160627]
- Mapk9 (Mitogen-activated protein kinase 9) acts on Lck [HPRD, NetworKIN, PhosphoSite, phosphoELM; PMID 17570479]
- Matk acts on Lck [iPTMnet; PMID 7511815]
- Nr3c1 (Glucocorticoid receptor) activates Lck [HPRD, SIGNOR, SPIKE; PMID 16888650]
- Prkcd (Protein kinase C delta type) acts on Lck [HPRD, PhosphoPoint; PMID 11381116]
- Prkce (Protein kinase C epsilon type) acts on Lck [Sparser, iPTMnet; PMID 12967635]
- Ptpn13 activates Lck [NCI-PID, Wang; PMID 11983165]
- Ptpra (Receptor-type tyrosine-protein phosphatase alpha) activates Lck [CA1, Cui2007, Wang; PMID 9535845]
- Ptprf (Receptor-type tyrosine-protein phosphatase F) activates Lck [HPRD, SIGNOR; PMID 12496362]
- Ptprh (Receptor-type tyrosine-protein phosphatase H) inhibits Lck [DEPOD, HPRD, NetPath, SPIKE, Wang; PMID 12837766]
- Stoml2 (Stomatin-like protein 2, mitochondrial) activates Lck [SIGNOR; PMID 18641330]
- Signalling regulators without a cited paper, each inhibits Lck: Cblc, Cd80, Gnai1, Gnai3, Gnao1, Gnaz, Gnb1, Gng2, Il2rg, Rgs1, Socs1, Socs3 [Wang]
- Signalling regulators without a cited paper, each activates Lck: Cd86, Cripto, Cxcl12, Cxcr4, Efnb1, Ephb1, Ephb2, Gpc1, Il12a, Il12b, Il12rb1, Il12rb2, Il7r, Jak2, Pdcd1, Pdgfb, Pdgfd, Pdgfrb, Rhoa, Tyk2 [Wang]; Crebbp [Cui2007, Wang]; Slk, Synm [KEGG]
- Signalling regulators without a cited paper, each acts on Lck: Mapk15, Mapk4, Mapk6, Mapk7, Mapk8, Nlk [HPRD, PhosphoSite, phosphoELM]
- Ets1 (Protein C-ets-1) induces transcription of Lck [HOCOMOCO, PAZAR, RegNetwork, TRED, TRRUST, DoRothEA confidence A; PMID 7970721]
- Ets2 (Protein C-ets-2) induces transcription of Lck [TRRUST, DoRothEA confidence D; PMID 7970721]
- Myb induces transcription of Lck [ExTRI, GEREDB, RegNetwork, TRED, TRRUST, DoRothEA confidence A; PMID 7970721]
- Transcription factors without a cited paper, each induces transcription of Lck: Tcf3 [HOCOMOCO, KEGG, KEGG-MEDICUS, DoRothEA confidence C]
- Phosphorylation at Ser42 by Mapk3 [HPRD, KEA, PhosphoSite, phosphoELM; PMID 8226850, 8506364]; Mapk1 [HPRD, KEA, PhosphoSite, phosphoELM; PMID 8226850, 8506364]; Prkaca [HPRD, KEA, PhosphoSite, SIGNOR, phosphoELM; PMID 8506364, 8226850]; Prkca [HPRD, KEA, PhosphoSite, SIGNOR, phosphoELM; PMID 8506364, 8226850]; Prkca [SIGNOR; PMID 8506364]
- Phosphorylation at Ser59 by Mapk3 [HPRD, KEA, PhosphoNetworks, PhosphoSite, SIGNOR, phosphoELM; PMID 8506364, 8618896]; Mapk1 [HPRD, KEA, PhosphoNetworks, PhosphoSite, SIGNOR, phosphoELM; PMID 8506364, 8618896]; Mapk9 [HPRD, KEA, PhosphoSite, phosphoELM; PMID 17570479]; Mapk6 [HPRD, PhosphoSite, phosphoELM]; Mapk4 [HPRD, PhosphoSite, phosphoELM]; Mapk7 [HPRD, PhosphoSite, phosphoELM]; Mapk15 [HPRD, PhosphoSite, phosphoELM]; Mapk8 [HPRD, PhosphoSite, phosphoELM]; Nlk [HPRD, PhosphoSite, phosphoELM]
- Phosphorylation at Tyr192 by Syk [HPRD, KEA, PhosphoSite, REACH, RLIMS-P, SIGNOR, Sparser, phosphoELM; PMID 16497976, 19664994, 8798764, 15659558, 25990959, 7518561, 8845015]
- Dephosphorylation at Tyr394 by Ptprc [HPRD, SIGNOR; PMID 10330160, 11369760, 12589038, 9973453, 11259588]; Ptpn6 [HPRD, SIGNOR; PMID 11294838]; Ptpn22 [SIGNOR; PMID 16461343]
- Phosphorylation at Tyr394 by Lck [HPRD, KEA, PhosphoSite, RLIMS-P, SIGNOR, Sparser, phosphoELM; PMID 15144186, 18578522, 8258691, 8405050, 8945479, 15592455, 15659558, 16111633, 17192257, 3265417, 89123626, 1697929, 19201869, 19398758, 19426503, 21152094, 2250907, 24405902, 24463463, 25535246, 26539553, 27091106, 27547268, 27835610, 28250239, 7486706, 7538674, 7962172, 8414515, 8631775, 8977110, 9658584]; Fcgr4 [HPRD, KEA, PhosphoSite, phosphoELM; PMID 15144186, 18578522, 8258691, 8405050, 8945479, 15592455, 15659558, 89123626]; Ptprc [NCI-PID, REACH, SIGNOR; PMID 11259588, 20346773, 2141684, 2548204]; Ptpn6 [NCI-PID, SIGNOR; PMID 11294838, 8790380]; Pkn2 [PhosphoSite]; Axl [PhosphoSite]
- Dephosphorylation at Tyr505 by Ptprc [HPRD; PMID 10330160, 11369760, 12589038, 8663450, 9973453]
- Phosphorylation at Tyr505 by Csk [HPRD, KEA, PhosphoSite, REACH, RLIMS-P, SIGNOR, Sparser, phosphoELM; PMID 12485116, 15144186, 16497976, 18691976, 19901323, 15592455, 15743820, 89123626, 8945479, 10462741, 11181701, 14610046, 1639064, 20346773, 20813252, 22426112, 22507872, 22566970, 24227778, 24463463, 24764511, 24816556, 25595912, 25979654, 27045023, 27460989, 27547268, 28448599, 28522807, 31641081, 33684096, 8183556, 8193535]; Lck [HPRD, KEA, PhosphoSite, RLIMS-P, phosphoELM; PMID 12485116, 15144186, 15592455, 15743820, 17192257, 3265417, 89123626, 8945479, 24463463, 7872793, 9658584]; Ptprc [KEA, NCI-PID, Reactome, SIGNOR; PMID 15743820, 10360179, 11259588, 11827988, 17719247, 19290918, 20346773, 2141684, 21543337, 2548204]
- Binding partners, no direction known: Cdc42 [HPRD, SPIKE; PMID 16293614, 17145710]; Hsp90aa1 [DIP, HINT, HPRD, SPIKE; PMID 8043579, 16888650]; Hsp90ab1 [IntAct, Lit-BM-17; PMID 22939624]; Ikbkg [InnateDB, Lit-BM-17; PMID 20098747]; Med25 [DOMINO, SPIKE; PMID 19290556]; Ubc [HINT, Lit-BM-17; PMID 18539162, 19850743]